A KEGG organism pathway
Organism: Janibacter indicus (Prokaryotes > Bacteria > Actinomycetota > Janibacter)
Derived from the reference map by orthology, which does not show that the pathway is active here.

Genes:
- ASJ30_07690: single-stranded DNA-binding protein [K03111]
- ASJ30_10575: hypothetical protein [K03111]
- ASJ30_16160: single-stranded DNA-binding protein [K03111]
- ASJ30_00020: DNA recombination protein RecF [K03629]
- ASJ30_09530: DNA repair protein RecO [K03584]
- ASJ30_13300: recombination protein RecR [K06187]
- ASJ30_10005: DNA recombination/repair protein RecA [K03553]
- ASJ30_08515: DNA polymerase I [K02335; EC 2.7.7.7]
- ASJ30_07280: ATP-dependent DNA helicase RuvA [K03550]
- ASJ30_07285: ATP-dependent DNA helicase RuvB [K03551; EC 5.6.2.4]
- ASJ30_07275: Holliday junction resolvase [K01159; EC 3.1.21.10]
- ASJ30_04835: ATP-dependent DNA helicase RecG [K03655; EC 5.6.2.4]
- ASJ30_15330: exodeoxyribonuclease V subunit beta [K03582; EC 3.1.11.5]
- ASJ30_15325: hypothetical protein [K03583; EC 3.1.11.5]
- ASJ30_15335: hypothetical protein [K03581; EC 3.1.11.5]
- ASJ30_05915: DNA polymerase III subunit alpha [K02337; EC 2.7.7.7]
- ASJ30_00010: DNA polymerase III subunit beta [K02338; EC 2.7.7.7]
- ASJ30_09745: DNA polymerase III subunit delta [K02340; EC 2.7.7.7]
- ASJ30_12905: DNA polymerase III subunit delta' [K02341; EC 2.7.7.7]
- ASJ30_06605: endonuclease [K02342; EC 2.7.7.7]
- ASJ30_08660: primosome assembly protein PriA [K04066; EC 5.6.2.4]

The pathway described above: Homologous recombination - Janibacter indicus
KEGG pathway jte03440
Class: Genetic Information Processing > Replication and repair
